Coenzyme A biosynthesis in Maribacter stanieri

Class: Cofactor biosynthesis. Proteins placed by automatic annotation (unreviewed entries).

Sub-pathway: CoA from (R)-pantothenate
Step 1 of 5: pantothenate kinase (EC 2.7.1.33). Genes: coaX (SAMN04488010_0235, A0A1I6HD93)
  (R)-pantothenate + ATP = (R)-4'-phosphopantothenate + ADP + H(+) [RHEA:16373]
Step 3 of 5: phosphopantothenoylcysteine decarboxylase (EC 4.1.1.36); phosphopantothenate--cysteine ligase (CTP) (EC 6.3.2.5). Genes: coaBC (SAMN04488010_2340, A0A1I6J692)
  N-[(R)-4-phosphopantothenoyl]-L-cysteine + H(+) = (R)-4'-phosphopantetheine + CO2 [RHEA:16793]
  (R)-4'-phosphopantothenate + L-cysteine + CTP = N-[(R)-4-phosphopantothenoyl]-L-cysteine + CMP + diphosphate + H(+) [RHEA:19397]
Step 4 of 5: pantetheine-phosphate adenylyltransferase (EC 2.7.7.3). Genes: coaD (SAMN04488010_3858, A0A1I6KP05)
  (R)-4'-phosphopantetheine + ATP + H(+) = 3'-dephospho-CoA + diphosphate [RHEA:19801]
Step 5 of 5: dephospho-CoA kinase (EC 2.7.1.24). Genes: coaE (SAMN04488010_2334, A0A1I6J640)
  3'-dephospho-CoA + ATP = ADP + CoA + H(+) [RHEA:18245]
